Xylan degradation in Venturia inaequalis

Class: Glycan degradation. Proteins placed by automatic annotation (unreviewed entries).

Other members. Genes: EG327_005242 (A0A8H3UEF2), EG327_009835 (A0A8H3ULR4), EG327_004405 (A0A8H3VD18)
